MapMan bin: Protein translocation > peroxisome > importomer translocation system > receptor monoubiquitination system > membrane anchor component Pex22
Species: Sorghum bicolor
Database: MapMan bin assignment (PLAZA 5.0)
Identifier: 23.4.1.3.3
Parent bin: Protein translocation > peroxisome > importomer translocation system > receptor monoubiquitination system

Genes assigned to this bin (2):
- LOC8066833 (peroxisome biogenesis protein 22)
- LOC8085848 (peroxisome biogenesis protein 22)
